Methane metabolism in Pedobacter sp. Leaf194
Subsystem of Pedobacter_sp__Leaf194_SEED_model (roschlec/phdproject), a genome-scale metabolic model of Pedobacter sp. Leaf194. It holds 5 reactions and 9 genes.
The model file names no subsystems; reactions are grouped by the subsystem or pathway that their identifiers have in BiGG, VMH, KEGG or MetaCyc, so a group may be only a fragment of its pathway.

- Phosphoenolpyruvate + Sulfite => (2R)-Phosphosulfolactate in the cytosol_0. (2R)-O-phospho-3-sulfolactate sulfo-lyase (EC 4.4.1.19), encoded by fig|1736297.5.peg.4129.
- D-arabino-6-Phospho-hex-3-ulose <=> D-fructose-6-phosphate in the cytosol_0. D arabino hex 3 ulose 6 phosphate isomerase (EC 5.3.1.27), encoded by fig|1736297.5.peg.3125.
- ATP + D-fructose-6-phosphate <=> ADP + H+ + D-fructose-1,6-bisphosphate in the cytosol_0. ATP:D-fructose-6-phosphate 1-phosphotransferase (EC 2.7.1.11), encoded by (fig|1736297.5.peg.2728 or fig|1736297.5.peg.182) or fig|1736297.5.peg.3845.
- H2O + D-fructose-1,6-bisphosphate => Phosphate + D-fructose-6-phosphate in the cytosol_0. D-Fructose-1,6-bisphosphate 1-phosphohydrolase (EC 3.1.3.11), encoded by fig|1736297.5.peg.3470 or (fig|1736297.5.peg.2460 or fig|1736297.5.peg.3727).
- D-fructose-1,6-bisphosphate <=> Glycerone-phosphate + Glyceraldehyde3-phosphate in the cytosol_0. D fructose 1 6 bisphosphate D glyceraldehyde 3 phosphate lyase glycerone phosphate forming (EC 4.1.2.13), encoded by fig|1736297.5.peg.2162.